Organism: Sediminicola YIK13, genome GCF_001430825.1 (Bacteroidota); 12 of 14 orthologous groups of one pathway present.

- GlnS, Glutamyl-tRNA synthetase (COG0008; EC 6.1.1.17): SB49_RS12090 (WP_062056941.1, 561 aa), SB49_RS12115 (WP_062056951.1, 503 aa)
  tRNA(Glu) + L-glutamate + ATP = L-glutamyl-tRNA(Glu) + AMP + diphosphate
- HemA, Glutamyl-tRNA reductase (COG0373; EC 1.2.1.70): SB49_RS11455 (WP_062056717.1, 418 aa)
  (S)-4-amino-5-oxopentanoate + tRNA(Glu) + NADP(+) = L-glutamyl-tRNA(Glu) + NADPH + H(+)
- HemL, Glutamate-1-semialdehyde aminotransferase (COG0001; EC 5.4.3.8): SB49_RS09245 (WP_062055910.1, 429 aa)
  (S)-4-amino-5-oxopentanoate = 5-aminolevulinate
- HemB, Delta-aminolevulinic acid dehydratase (porphobilinogen synthase) (COG0113; EC 4.2.1.24): SB49_RS11490 (WP_062056731.1, 324 aa)
  2 5-aminolevulinate = porphobilinogen + 2 H2O + H(+)
- HemC, Porphobilinogen deaminase (COG0181; EC 2.5.1.61): SB49_RS11460 (WP_062056719.1, 304 aa)
  4 porphobilinogen + H2O = hydroxymethylbilane + 4 NH4(+)
- HemD, Uroporphyrinogen-III synthase (COG1587; EC 4.2.1.75): SB49_RS11465 (WP_062056721.1, 228 aa), SB49_RS13770 (WP_062059249.1, 248 aa)
  hydroxymethylbilane = uroporphyrinogen III + H2O
- HemE, Uroporphyrinogen-III decarboxylase (COG0407; EC 4.1.1.37): SB49_RS11470 (WP_062056723.1, 342 aa)
  uroporphyrinogen III + 4 H(+) = coproporphyrinogen III + 4 CO2
- HemF, Coproporphyrinogen III oxidase, oxygen-dependent (COG0408; EC 1.3.3.3): SB49_RS11480 (WP_062056727.1, 300 aa)
  coproporphyrinogen III + O2 + 2 H(+) = protoporphyrinogen IX + 2 CO2 + 2 H2O
- HemN, Coproporphyrinogen III oxidase, SAM-dependent (COG0635; EC 1.3.98.3): SB49_RS10105 (WP_062056218.1, 453 aa), SB49_RS10285 (WP_062056281.1, 378 aa)
  coproporphyrinogen III + 2 S-adenosyl-L-methionine = protoporphyrinogen IX + 2 5'-deoxyadenosine + 2 L-methionine + 2 CO2
- HemJ, Protoporphyrinogen oxidase HemJ (COG1981; EC 1.3.99.-): SB49_RS11380 (WP_062056686.1, 183 aa)
- HemH, Protoheme ferro-lyase (ferrochelatase) (COG0276; EC 4.99.1.1): SB49_RS11400 (WP_062056694.1, 343 aa)
- CysG2, Siroheme synthase (precorrin-2 oxidase/ferrochelatase domain) (COG1648; EC 1.3.1.76): SB49_RS10795 (WP_062056457.1, 212 aa)
  precorrin-2 + NAD(+) = sirohydrochlorin + NADH + 2 H(+)
Not found in this genome: FldA (COG0716), HemY (COG1232)

Pathway or system: Heme biosynthesis.
